One subsystem of Gut microbiome atlas model msp_1329, a genome-scale metabolic model of Veillonella tobetsuensis (metagenomic species pangenome msp_1329): 6 reactions.
The model file names no subsystems; reactions are grouped by the subsystem or pathway that their identifiers have in BiGG, VMH, KEGG or MetaCyc, so a group may be only a fragment of its pathway.

reaction | equation | compartment | EC | gene rule | PMID
4-Hydroxybutanoate:NAD+ oxidoreductase | NADH + H+ + 4-Oxobutanoate -> NAD + 4-Hydroxybutanoate | cytosol | 1.1.1.61 | - | -
acetyl-CoA: 4-hydroxybutanoate CoA transferase | Acetyl-CoA + 4-Hydroxybutanoate <-> Acetate + 4-Hydroxybutyryl-CoA | cytosol | 2.8.3.- | - | -
4-hydroxybutyryl-CoA dehydratase | 4-Hydroxybutyryl-CoA <-> H2O + 3-Butenoyl-CoA | cytosol | 4.2.1.120 | - | -
Vinylacetyl-CoA delta3-delta2-isomerase | 3-Butenoyl-CoA <-> Crotonyl-CoA | cytosol | 5.3.3.3 | - | -
(S,S)-Butane-2,3-diol:NAD+ oxidoreductase | NADH + H+ + ACTN -> NAD + (S,S)-2,3-Butanediol | cytosol | 1.1.1.76 | - | -
3-Butyn-1-al:NAD+ oxidoreductase | H2O + NAD + 3-Butyn-1-al -> NADH + 2 H+ + 3-Butynoate | cytosol | 1.2.1.3 | - | -

Subsystem: Butanoate metabolism